Pyrimidine metabolism in Haliscomenobacter hydrossis DSM 1100
Subsystem of EMBL GEMs Haliscomenobacter hydrossis DSM 1100, a genome-scale metabolic model of Haliscomenobacter hydrossis DSM 1100. It holds 3 reactions and 2 genes.
The model file names no subsystems; reactions are grouped by the subsystem or pathway that their identifiers have in BiGG, VMH, KEGG or MetaCyc, so a group may be only a fragment of its pathway.

1. DCTP deaminase (DCTPD2), EC 3.5.4.13
   CTP + H+ + H2O => Ammonium + UTP  (cytosol)
   Genes: WP_013764742.1

2. ITP:cytidine 5'-phosphotransferase (ITCY), EC 2.7.1.48
   Cytidine + ITP => CMP + H+ + IDP  (cytosol)
   Genes: WP_013768299.1

3. Uridine kinase (ITP:Uridine) (URIK3), EC 2.7.1.48
   ITP + Uridine => H+ + IDP + UMP  (cytosol)
   Genes: WP_013768299.1

Genes: WP_013764742.1, WP_013768299.1